Pathway: Valine, leucine and isoleucine biosynthesis - Andrographis paniculata
KEGG pathway apan00290
Organism: Andrographis paniculata (Eukaryotes > Plants > Eudicots > Acanthus family)
Genes are placed on KEGG's reference pathway by orthology. The organism may not use every step.
Class: Metabolism > Amino acid metabolism

Valine/isoleucine biosynthesis, pyruvate => valine / 2-oxobutanoate => isoleucine (module M00019, complete in this genome)
1. Pyruvate => (S)-2-Acetolactate. (S)-2-Acetolactate + CO2 <=> 2 Pyruvate (R00226, EC 2.2.1.6). Catalysed by acetolactate synthase I/II/III large subunit: 127248296, 127262887; acetolactate synthase I/III small subunit: 127241783, 127245204.
2. (S)-2-Acetolactate <=> 3-Hydroxy-3-methyl-2-oxobutanoic acid (R05071, EC 1.1.1.86). Catalysed by ketol-acid reductoisomerase: 127247445.
3. 3-Hydroxy-3-methyl-2-oxobutanoic acid <=> (R)-2,3-Dihydroxy-3-methylbutanoate. (R)-2,3-Dihydroxy-3-methylbutanoate + NADP+ <=> 3-Hydroxy-3-methyl-2-oxobutanoic acid + NADPH + H+ (R04440, EC 1.1.1.86). Catalysed by ketol-acid reductoisomerase: 127247445.
Alternative to steps 2-3: (S)-2-Acetolactate => (R)-2,3-Dihydroxy-3-methylbutanoate. (R)-2,3-Dihydroxy-3-methylbutanoate + NADP+ <=> (S)-2-Acetolactate + NADPH + H+ (R04439, EC 1.1.1.86). Catalysed by ketol-acid reductoisomerase: 127247445.
4. (R)-2,3-Dihydroxy-3-methylbutanoate => 3-Methyl-2-oxobutanoic acid. (R)-2,3-Dihydroxy-3-methylbutanoate <=> 3-Methyl-2-oxobutanoic acid + H2O (R04441, EC 4.2.1.9). Catalysed by dihydroxy-acid dehydratase: 127242724.
5. 3-Methyl-2-oxobutanoic acid => L-Valine. L-Valine + 2-Oxoglutarate <=> 3-Methyl-2-oxobutanoic acid + L-Glutamate (R01214, EC 2.6.1.42). Catalysed by branched-chain amino acid aminotransferase: 127246857, 127258604.
6. New starting compound: 2-Oxobutanoate => (S)-2-Aceto-2-hydroxybutanoate. Pyruvate + 2-Oxobutanoate <=> (S)-2-Aceto-2-hydroxybutanoate + CO2 (R08648, EC 2.2.1.6). Catalysed by acetolactate synthase I/II/III large subunit: 127248296, 127262887; acetolactate synthase I/III small subunit: 127241783, 127245204.
7. (S)-2-Aceto-2-hydroxybutanoate <=> (R)-3-Hydroxy-3-methyl-2-oxopentanoate (R05069, EC 1.1.1.86). Catalysed by ketol-acid reductoisomerase: 127247445.
8. (R)-3-Hydroxy-3-methyl-2-oxopentanoate <=> (R)-2,3-Dihydroxy-3-methylpentanoate. (R)-2,3-Dihydroxy-3-methylpentanoate + NADP+ <=> (R)-3-Hydroxy-3-methyl-2-oxopentanoate + NADPH + H+ (R05068, EC 1.1.1.86). Catalysed by ketol-acid reductoisomerase: 127247445.
9. (R)-2,3-Dihydroxy-3-methylpentanoate => (S)-3-Methyl-2-oxopentanoic acid. (R)-2,3-Dihydroxy-3-methylpentanoate <=> (S)-3-Methyl-2-oxopentanoic acid + H2O (R05070, EC 4.2.1.9). Catalysed by dihydroxy-acid dehydratase: 127242724.
10. (S)-3-Methyl-2-oxopentanoic acid => L-Isoleucine. L-Isoleucine + 2-Oxoglutarate <=> (S)-3-Methyl-2-oxopentanoic acid + L-Glutamate (R02199, EC 2.6.1.42). Catalysed by branched-chain amino acid aminotransferase: 127246857, 127258604.

Leucine biosynthesis, 2-oxoisovalerate => 2-oxoisocaproate (module M00432, complete in this genome)
1. 3-Methyl-2-oxobutanoic acid + Acetyl-CoA => alpha-Isopropylmalate. alpha-Isopropylmalate + CoA <=> Acetyl-CoA + 3-Methyl-2-oxobutanoic acid + H2O (R01213, EC 2.3.3.13). Catalysed by 2-isopropylmalate synthase: 127242634, 127264308.
2. alpha-Isopropylmalate <=> (2R,3S)-3-Isopropylmalate. alpha-Isopropylmalate <=> 2-Isopropylmaleate + H2O (R03968, EC 4.2.1.33). Catalysed by 3-isopropylmalate/(R)-2-methylmalate dehydratase large subunit: 127264745, 127266444; 3-isopropylmalate/(R)-2-methylmalate dehydratase small subunit: 127240064. Then: (2R,3S)-3-Isopropylmalate <=> 2-Isopropylmaleate + H2O (R04001, EC 4.2.1.33). Catalysed by 3-isopropylmalate/(R)-2-methylmalate dehydratase large subunit: 127264745, 127266444; 3-isopropylmalate/(R)-2-methylmalate dehydratase small subunit: 127240064.
3. (2R,3S)-3-Isopropylmalate => 4-Methyl-2-oxopentanoate. (2R,3S)-3-Isopropylmalate + NAD+ <=> (2S)-2-Isopropyl-3-oxosuccinate + NADH + H+ (R04426, EC 1.1.1.85). Catalysed by 3-isopropylmalate dehydrogenase: 127259524. Then: 4-Methyl-2-oxopentanoate + CO2 <=> (2S)-2-Isopropyl-3-oxosuccinate (R01652). Non-enzymatic.

Isoleucine biosynthesis, pyruvate => 2-oxobutanoate (module M00535, partly present)
1. Pyruvate => (R)-2-Methylmalate. Reaction R07399. No gene is listed for this step.
2. (R)-2-Methylmalate => 2-Methylmaleate. (R)-2-Methylmalate <=> 2-Methylmaleate + H2O (R03896, EC 4.2.1.35). Catalysed by 3-isopropylmalate/(R)-2-methylmalate dehydratase large subunit: 127264745, 127266444; 3-isopropylmalate/(R)-2-methylmalate dehydratase small subunit: 127240064.
3. 2-Methylmaleate => D-erythro-3-Methylmalate. 2-Methylmaleate + H2O <=> D-erythro-3-Methylmalate (R03898, EC 4.2.1.35). Catalysed by 3-isopropylmalate/(R)-2-methylmalate dehydratase large subunit: 127264745, 127266444; 3-isopropylmalate/(R)-2-methylmalate dehydratase small subunit: 127240064.
4. D-erythro-3-Methylmalate => 2-Oxobutanoate. 2-Oxobutanoate + CO2 + NADH + H+ <=> D-erythro-3-Methylmalate + NAD+ (R00994, EC 1.1.1.85). Catalysed by 3-isopropylmalate dehydrogenase: 127259524.

Further reactions
L-Threonine => 2-Oxobutanoate. L-Threonine <=> 2-Oxobutanoate + Ammonia (R00996, EC 4.3.1.19). Catalysed by threonine dehydratase: 127250941, 127250996, 127251122, 127266323.
L-Leucine <=> 4-Methyl-2-oxopentanoate. L-Leucine + 2-Oxoglutarate <=> 4-Methyl-2-oxopentanoate + L-Glutamate (R01090, EC 2.6.1.42). Catalysed by branched-chain amino acid aminotransferase: 127246857, 127258604.

Modules complete in this genome
Valine/isoleucine biosynthesis, pyruvate => valine / 2-oxobutanoate => isoleucine (M00019)
Isoleucine biosynthesis, threonine => 2-oxobutanoate => isoleucine (M00570)
Leucine biosynthesis, 2-oxoisovalerate => 2-oxoisocaproate (M00432)
